A KEGG organism pathway
Organism: Comamonas flocculans (Prokaryotes > Bacteria > Betaproteobacteria > Comamonas)
Genes are placed on KEGG's reference pathway by orthology. The organism may not use every step.

Genes
* rpoB (FOZ74_06315): DNA-directed RNA polymerase subunit beta [K03043; EC 2.7.7.6]
* rpoC (FOZ74_06310): DNA-directed RNA polymerase subunit beta' [K03046; EC 2.7.7.6]
* rpoA (FOZ74_08935): DNA-directed RNA polymerase subunit alpha [K03040; EC 2.7.7.6]
* FOZ74_13500: DNA-directed RNA polymerase subunit omega [K03060; EC 2.7.7.6]

Name of this pathway: RNA polymerase - Comamonas flocculans
KEGG pathway cof03020
Class: Genetic Information Processing > Transcription
